Photosynthesis > photophosphorylation > photosystem II > PS-II complex > component PsbTc
Cucumis sativus, MapMan bin assignment (MapMan store resource 536)

Identifier: 1.1.1.2.9
Parent bin: Photosynthesis > photophosphorylation > photosystem II > PS-II complex

Genes assigned to this bin (1):
- yp_247627.1
